Pyridoxal 5'-phosphate salvage in Bombus bifarius

Class: Cofactor metabolism. Proteins placed by automatic annotation (unreviewed entries).

Sub-pathway: pyridoxal 5'-phosphate from pyridoxal
Step 1 of 1: pyridoxal kinase (EC 2.7.1.35). Genes: LOC117209396 (A0A6P8MX63)
  pyridoxal + ATP = pyridoxal 5'-phosphate + ADP + H(+) [RHEA:10224]
  pyridoxine + ATP = pyridoxine 5'-phosphate + ADP + H(+) [RHEA:25108]
  pyridoxamine + ATP = pyridoxamine 5'-phosphate + ADP + H(+) [RHEA:25104]

Not placed at a step:
Other members. Genes: LOC117209753 (A0A6P8N062), LOC117216462 (A0A6P8ND25)
